LPS core biosynthesis in Hymenobacter lapidiphilus

Class: Bacterial outer membrane biogenesis. Proteins placed by automatic annotation (unreviewed entries).

Member: lipid IVA 3-deoxy-D-manno-octulosonic acid transferase (EC 2.4.99.12). Genes: HW554_12490 (A0A7Y7PQ81)
  lipid IVA (E. coli) + CMP-3-deoxy-beta-D-manno-octulosonate = alpha-Kdo-(2->6)-lipid IVA (E. coli) + CMP + H(+) [RHEA:28066]
